Glycine, serine and threonine metabolism - Guyparkeria halophila
KEGG pathway ghl00260
Organism: Guyparkeria halophila (Prokaryotes > Bacteria > other Gammaproteobacteria > Guyparkeria)
The steps and any description are KEGG's general ones. This genome's genes are matched to them by orthology.
Class: Metabolism > Amino acid metabolism

Serine is derived from 3-phospho-D-glycerate, an intermediate of glycolysis, and glycine is derived from serine. Threonine is an essential amino acid, which animals cannot synthesize. In bacteria and plants, threonine is derived from aspartate.

Threonine biosynthesis, aspartate => homoserine => threonine (module M00018, complete in this genome)
(1) L-Aspartate => 4-Phospho-L-aspartate. ATP + L-Aspartate <=> ADP + 4-Phospho-L-aspartate (R00480, EC 2.7.2.4). Catalysed by aspartate kinase: GM160_10025.
(2) 4-Phospho-L-aspartate => L-Aspartate 4-semialdehyde. L-Aspartate 4-semialdehyde + Orthophosphate + NADP+ <=> 4-Phospho-L-aspartate + NADPH + H+ (R02291, EC 1.2.1.11). Catalysed by aspartate-semialdehyde dehydrogenase: GM160_06130.
(3) L-Aspartate 4-semialdehyde <=> L-Homoserine. L-Homoserine + NAD+ <=> L-Aspartate 4-semialdehyde + NADH + H+ (R01773, EC 1.1.1.3). Catalysed by homoserine dehydrogenase: GM160_08745. Alternatively: L-Homoserine + NADP+ <=> L-Aspartate 4-semialdehyde + NADPH + H+ (R01775, EC 1.1.1.3). Catalysed by homoserine dehydrogenase: GM160_08745.
(4) L-Homoserine => O-Phospho-L-homoserine. ATP + L-Homoserine <=> ADP + O-Phospho-L-homoserine (R01771, EC 2.7.1.39). Catalysed by homoserine kinase type II: GM160_05255.
(5) O-Phospho-L-homoserine => L-Threonine. O-Phospho-L-homoserine + H2O <=> L-Threonine + Orthophosphate (R01466, EC 4.2.3.1). Catalysed by threonine synthase: GM160_08880.

Ectoine biosynthesis, aspartate => ectoine (module M00033, complete in this genome)
(1) L-Aspartate => 4-Phospho-L-aspartate. Reaction R00480 (GM160_10025), as in step 1 of module M00018.
(2) 4-Phospho-L-aspartate => L-Aspartate 4-semialdehyde. Reaction R02291 (GM160_06130), as in step 2 of module M00018.
(3) L-Aspartate 4-semialdehyde => L-2,4-Diaminobutanoate. L-Glutamate + L-Aspartate 4-semialdehyde <=> 2-Oxoglutarate + L-2,4-Diaminobutanoate (R06977, EC 2.6.1.76). Catalysed by diaminobutyrate-2-oxoglutarate transaminase: ectB (GM160_03505), GM160_11250.
(4) L-2,4-Diaminobutanoate => N(gamma)-Acetyldiaminobutyrate. L-2,4-Diaminobutanoate + Acetyl-CoA <=> N(gamma)-Acetyldiaminobutyrate + CoA (R06978, EC 2.3.1.178). Catalysed by L-2,4-diaminobutyric acid acetyltransferase: ectA (GM160_03510).
(5) N(gamma)-Acetyldiaminobutyrate => Ectoine. N(gamma)-Acetyldiaminobutyrate <=> H2O + Ectoine (R06979, EC 4.2.1.108). Catalysed by L-ectoine synthase: ectC (GM160_03500).

Serine biosynthesis, glycerate-3P => serine (module M00020, partly present)
(1) 3-Phospho-D-glycerate <=> 3-Phosphonooxypyruvate. 3-Phospho-D-glycerate + NAD+ <=> 3-Phosphonooxypyruvate + NADH + H+ (R01513, EC 1.1.1.95). Catalysed by D-3-phosphoglycerate dehydrogenase / 2-oxoglutarate reductase: GM160_08350.
(2) 3-Phosphonooxypyruvate <=> O-Phospho-L-serine. O-Phospho-L-serine + 2-Oxoglutarate <=> 3-Phosphonooxypyruvate + L-Glutamate (R04173, EC 2.6.1.52). Catalysed by phosphoserine aminotransferase: serC (GM160_08355).
(3) O-Phospho-L-serine => L-Serine. Reaction R00582. No gene is listed for this step.

Further reactions
Glycine <=> L-Serine. 5,10-Methylenetetrahydrofolate + Glycine + H2O <=> Tetrahydrofolate + L-Serine (R00945, EC 2.1.2.1). Catalysed by glycine hydroxymethyltransferase: GM160_02275.
L-Serine => Pyruvate. L-Serine <=> Pyruvate + Ammonia (R00220, EC 4.3.1.19). Catalysed by threonine dehydratase: ilvA (GM160_02765).
Dihydrolipoylprotein => Lipoylprotein. Dihydrolipoylprotein + NAD+ <=> Lipoylprotein + NADH + H+ (R03815, EC 1.8.1.4). Catalysed by dihydrolipoyl dehydrogenase: lpdA (GM160_06200).
L-Threonine => 2-Oxobutanoate. L-Threonine <=> 2-Oxobutanoate + Ammonia (R00996, EC 4.3.1.19). Catalysed by threonine dehydratase: ilvA.
L-Serine => Phosphatidylserine. CDP-diacylglycerol + L-Serine <=> CMP + Phosphatidylserine (R01800, EC 2.7.8.8). Catalysed by CDP-diacylglycerol---serine O-phosphatidyltransferase: pssA (GM160_02400).
L-Serine => L-Tryptophan. L-Serine + Indoleglycerol phosphate <=> L-Tryptophan + D-Glyceraldehyde 3-phosphate + H2O (R02722, EC 4.2.1.20). Catalysed by tryptophan synthase alpha chain: GM160_05395; tryptophan synthase beta chain: trpB (GM160_05390), trpB (GM160_07135).
D-Glycerate => 2-Phospho-D-glycerate. D-Glycerate + ATP <=> 2-Phospho-D-glycerate + ADP (R08572, EC 2.7.1.165). Catalysed by glycerate 2-kinase: GM160_02110.
2-Phospho-D-glycerate <=> 3-Phospho-D-glycerate (R01518, EC 5.4.2.12). Catalysed by 2,3-bisphosphoglycerate-independent phosphoglycerate mutase: GM160_00640.

Other genes on the map
gcvH (GM160_07000): glycine cleavage system protein GcvH [K02437]

Modules complete in this genome
Ectoine biosynthesis, aspartate => ectoine (M00033)
Threonine biosynthesis, aspartate => homoserine => threonine (M00018)
